Organism: Manihot esculenta
Source: PlantRegMap
Method: promoter motif matches that lie in conserved elements or pass the FunTFBS conservation filter

Targets with a functional binding site (FunTFBS) (5):
Manes.15G188300, Manes.05G000600, Manes.11G002500, Manes.04G089500, Manes.05G157800

Targets with a motif in a conserved element (70):
Manes.17G025900, Manes.15G004700, Manes.02G200500, Manes.13G097100, Manes.08G015400, Manes.17G003900, Manes.14G049500, Manes.06G150300, Manes.08G108800, Manes.06G115300, Manes.06G172700, Manes.06G135500, Manes.S072900, Manes.03G128500, Manes.11G152600, Manes.11G067400, Manes.12G135600, Manes.16G026300, Manes.09G123100, Manes.13G023100, Manes.06G115200, Manes.12G005300, Manes.05G111900, Manes.14G115600, Manes.02G146000,
Manes.16G029200, Manes.14G086600, Manes.05G180700, Manes.03G103200, Manes.09G046800, Manes.15G169800, Manes.10G065600, Manes.15G065400, Manes.18G042600, Manes.12G022000, Manes.09G035600, Manes.18G103800, Manes.06G093700, Manes.10G028700, Manes.09G098200, Manes.01G186100, Manes.03G171500, Manes.10G100800, Manes.03G033000, Manes.08G033700, Manes.04G152100, Manes.06G027700, Manes.15G058800, Manes.02G121200, Manes.03G015900,
Manes.07G124100, Manes.14G064500, Manes.04G101700, Manes.18G120500, Manes.06G075100, Manes.18G083600, Manes.11G012000, Manes.14G092500, Manes.07G042900, Manes.02G163700, Manes.11G161400, Manes.03G163000, Manes.06G166500, Manes.06G172000, Manes.04G065300, Manes.05G085700, Manes.13G043200, Manes.08G118600, Manes.08G030900, Manes.04G110500

Regulon: Manes.04G012700 targets
